Thiamine diphosphate biosynthesis in Zymoseptoria brevis

Class: Cofactor biosynthesis. Proteins placed by automatic annotation (unreviewed entries).

Sub-pathway: thiamine diphosphate from thiamine
Step 1 of 1: thiamine diphosphokinase (EC 2.7.6.2). Genes: TI39_contig4124g00006 (A0A0F4GCZ1)
  thiamine + ATP = thiamine diphosphate + AMP + H(+) [RHEA:11576]

Sub-pathway: thiamine phosphate from 4-amino-2-methyl-5-diphosphomethylpyrimidine and 4-methyl-5-(2-phosphoethyl)-thiazole
Step 1 of 1: thiamine phosphate synthase (EC 2.5.1.3); hydroxyethylthiazole kinase (EC 2.7.1.50). Genes: TI39_contig291g00019 (A0A0F4GVL1)
  2-(2-carboxy-4-methylthiazol-5-yl)ethyl phosphate + 4-amino-2-methyl-5-(diphosphooxymethyl)pyrimidine + 2 H(+) = thiamine phosphate + CO2 + diphosphate [RHEA:47848]
  4-methyl-5-(2-phosphooxyethyl)-thiazole + 4-amino-2-methyl-5-(diphosphooxymethyl)pyrimidine + H(+) = thiamine phosphate + diphosphate [RHEA:22328]
  2-[(2R,5Z)-2-carboxy-4-methylthiazol-5(2H)-ylidene]ethyl phosphate + 4-amino-2-methyl-5-(diphosphooxymethyl)pyrimidine + 2 H(+) = thiamine phosphate + CO2 + diphosphate [RHEA:47844]
  5-(2-hydroxyethyl)-4-methylthiazole + ATP = 4-methyl-5-(2-phosphooxyethyl)-thiazole + ADP + H(+) [RHEA:24212]

Not placed at a step:
Member. Genes: TI39_contig385g00031 (A0A0F4GN73), TI39_contig340g00008 (A0A0F4GSH1), TI39_contig271g00004 (A0A0F4GXG9)
  N(6)-(pyridoxal phosphate)-L-lysyl-[4-amino-5-hydroxymethyl-2-methylpyrimidine phosphate synthase] + L-histidyl-[4-amino-5-hydroxymethyl-2-methylpyrimidine phosphate synthase] + 2 Fe(3+) + 4 H2O = L-lysyl-[4-amino-5-hydroxymethyl-2-methylpyrimidine phosphate synthase] + (2S)-2-amino-5-hydroxy-4-oxopentanoyl-[4-amino-5-hydroxymethyl-2-methylpyrimidine phosphate synthase] + 4-amino-2-methyl-5-(phosphooxymethyl)pyrimidine + 3-oxopropanoate + 2 Fe(2+) + 2 H(+) [RHEA:65756]
